Organism: Penicillium roqueforti FM164. Proteins placed by automatic annotation (unreviewed entries).

Sub-pathway: L-leucine from 3-methyl-2-oxobutanoate
Step 2 of 4: 3-isopropylmalate dehydratase (EC 4.2.1.33). Genes: leu1 (PROQFM164_S02g001849, W6Q4W4)
  (2R,3S)-3-isopropylmalate = (2S)-2-isopropylmalate [RHEA:32287]
Step 3 of 4: 3-isopropylmalate dehydrogenase (EC 1.1.1.85). Genes: leu2B (PROQFM164_S07g000069, W6QP05), leu2A (PROQFM164_S11g000047, W6QW48)
  (2R,3S)-3-isopropylmalate + NAD(+) = 4-methyl-2-oxopentanoate + CO2 + NADH [RHEA:32271]

Pathway: L-leucine biosynthesis (amino-acid biosynthesis) in Penicillium roqueforti FM164.
